Malonyl-CoA biosynthesis in Saccharothrix variisporea

Class: Lipid metabolism. Proteins placed by automatic annotation (unreviewed entries).

Sub-pathway: malonyl-CoA from acetyl-CoA
Step 1 of 1: biotin carboxylase (EC 6.3.4.14). Genes: DFJ66_7515 (A0A495XJM2)
  N(6)-biotinyl-L-lysyl-[protein] + hydrogencarbonate + ATP = N(6)-carboxybiotinyl-L-lysyl-[protein] + ADP + phosphate + H(+) [RHEA:13501]
Step 1 of 1: acetyl-CoA carboxytransferase (EC 2.1.3.15). Genes: DFJ66_5480 (A0A495XDS0), accA (DFJ66_7513, A0A495XIH9), accA (DFJ66_8059, A0A495XLD9)
  N(6)-carboxybiotinyl-L-lysyl-[protein] + acetyl-CoA = N(6)-biotinyl-L-lysyl-[protein] + malonyl-CoA [RHEA:54728]
